Organism: Chenopodium quinoa
Source: MapMan bin assignment (PLAZA 5.0)

Plastidial phosphoglucose isomerase (2):
LOC110709730 LOC110706679

Plastidial phosphoglucomutase (1):
LOC110729741

ADP-glucose pyrophosphorylase (8):
AUR62025100, AUR62038088, LOC110684791, LOC110698445, LOC110702210, LOC110705112, LOC110724793, LOC110740313

Synthase activities (14):
- AUR62012712
- AUR62019409
- AUR62034405
- LOC110713014 (soluble starch synthase 3, chloroplastic/amyloplastic-like)
- LOC110722789 (granule-bound starch synthase 1, chloroplastic/amyloplastic-like)
- LOC110727853 (granule-bound starch synthase 1, chloroplastic/amyloplastic-like)
- LOC110728584 (starch synthase 1, chloroplastic/amyloplastic-like)
- LOC110728614 (probable starch synthase 4, chloroplastic/amyloplastic)
- LOC110730395 (granule-bound starch synthase 2, chloroplastic/amyloplastic-like)
- LOC110730687 (protein PTST, chloroplastic-like)
- LOC110731330 (starch synthase 3, chloroplastic/amyloplastic-like)
- LOC110732328 (granule-bound starch synthase 1, chloroplastic/amyloplastic-like)
- LOC110735124 (protein PTST, chloroplastic-like)
- LOC110738898 (granule-bound starch synthase 1, chloroplastic/amyloplastic-like)

Branching enzyme (6):
LOC110720925, LOC110684699, AUR62015829, LOC110699024, LOC110719784, LOC110729360

ISA1-ISA2 isoamylase-type debranching complex (3):
AUR62002608 AUR62021335 AUR62030031

MapMan bin: Carbohydrate metabolism > starch metabolism > biosynthesis
Identifier: 3.2.2
Parent bin: Carbohydrate metabolism > starch metabolism
Child terms with annotated genes: Carbohydrate metabolism > starch metabolism > biosynthesis > plastidial phosphoglucose isomerase (2); Carbohydrate metabolism > starch metabolism > biosynthesis > plastidial phosphoglucomutase (1); Carbohydrate metabolism > starch metabolism > biosynthesis > ADP-glucose pyrophosphorylase (8); Carbohydrate metabolism > starch metabolism > biosynthesis > starch synthase activities (14); Carbohydrate metabolism > starch metabolism > biosynthesis > starch branching enzyme (6); Carbohydrate metabolism > starch metabolism > biosynthesis > ISA1-ISA2 isoamylase-type starch debranching complex (3)
